# Valine, leucine and isoleucine degradation - Vibrio cholerae O1 O395
KEGG pathway vcr00280
Organism: Vibrio cholerae O1 O395 (Prokaryotes > Bacteria > other Gammaproteobacteria > Vibrio)
Genes are placed on KEGG's reference pathway by orthology. The organism may not use every step.
Class: Metabolism > Amino acid metabolism

## Reactions
  L-Leucine <=> 4-Methyl-2-oxopentanoate. L-Leucine + 2-Oxoglutarate <=> 4-Methyl-2-oxopentanoate + L-Glutamate (R01090, EC 2.6.1.42). Catalysed by branched-chain amino acid aminotransferase: ilvE (VC395_0151).
  Enzyme N6-(dihydrolipoyl)lysine => Enzyme N6-(lipoyl)lysine. Enzyme N6-(dihydrolipoyl)lysine + NAD+ <=> Enzyme N6-(lipoyl)lysine + NADH + H+ (R07618, EC 1.8.1.4). Catalysed by dihydrolipoyl dehydrogenase: lpdA (VC395_2527), VC395_2751.
  2-Methylbut-2-enoyl-CoA => (2S,3S)-3-Hydroxy-2-methylbutanoyl-CoA. (2S,3S)-3-Hydroxy-2-methylbutanoyl-CoA <=> 2-Methylbut-2-enoyl-CoA + H2O (R04204, EC 4.2.1.17). Catalysed by 3-hydroxyacyl-CoA dehydrogenase / enoyl-CoA hydratase / 3-hydroxybutyryl-CoA epimerase: yfcX (VC395_1061); 3-hydroxyacyl-CoA dehydrogenase / enoyl-CoA hydratase / 3-hydroxybutyryl-CoA epimerase / enoyl-CoA isomerase: fadB (VC395_0197).
  (2S,3S)-3-Hydroxy-2-methylbutanoyl-CoA <=> 2-Methylacetoacetyl-CoA. (2S,3S)-3-Hydroxy-2-methylbutanoyl-CoA + NAD+ <=> 2-Methylacetoacetyl-CoA + NADH + H+ (R04203, EC 1.1.1.35). Catalysed by 3-hydroxyacyl-CoA dehydrogenase / enoyl-CoA hydratase / 3-hydroxybutyryl-CoA epimerase: yfcX; 3-hydroxyacyl-CoA dehydrogenase / enoyl-CoA hydratase / 3-hydroxybutyryl-CoA epimerase / enoyl-CoA isomerase: fadB.
  2-Methylacetoacetyl-CoA => Propanoyl-CoA + Acetyl-CoA. Propanoyl-CoA + Acetyl-CoA <=> CoA + 2-Methylacetoacetyl-CoA (R00927, EC 2.3.1.16). Catalysed by acetyl-CoA acyltransferase: fadA (VC395_0196), hadHB (VC395_1060).
  Acetyl-CoA <=> Acetoacetyl-CoA. 2 Acetyl-CoA <=> CoA + Acetoacetyl-CoA (R00238, EC 2.3.1.16, 2.3.1.9). Catalysed by acetyl-CoA C-acetyltransferase: VC395_A0622; acetyl-CoA acyltransferase: fadA, hadHB.
  2-Methylprop-2-enoyl-CoA => (S)-3-Hydroxyisobutyryl-CoA. 2-Methylprop-2-enoyl-CoA + H2O <=> (S)-3-Hydroxyisobutyryl-CoA (R04224, EC 4.2.1.17). Catalysed by 3-hydroxyacyl-CoA dehydrogenase / enoyl-CoA hydratase / 3-hydroxybutyryl-CoA epimerase: yfcX; 3-hydroxyacyl-CoA dehydrogenase / enoyl-CoA hydratase / 3-hydroxybutyryl-CoA epimerase / enoyl-CoA isomerase: fadB.
  (S)-Methylmalonate semialdehyde => Methylmalonate. (S)-Methylmalonate semialdehyde + NAD+ + H2O <=> Methylmalonate + NADH + H+ (R03869, EC 1.2.1.3). Catalysed by aldehyde dehydrogenase (NAD+): aldA-1 (VC395_0836).
  3-Methylcrotonyl-CoA <=> 3-Hydroxyisovaleryl-CoA. 3-Hydroxyisovaleryl-CoA <=> 3-Methylcrotonyl-CoA + H2O (R04137, EC 4.2.1.17). Catalysed by 3-hydroxyacyl-CoA dehydrogenase / enoyl-CoA hydratase / 3-hydroxybutyryl-CoA epimerase: yfcX; 3-hydroxyacyl-CoA dehydrogenase / enoyl-CoA hydratase / 3-hydroxybutyryl-CoA epimerase / enoyl-CoA isomerase: fadB.
  Acetoacetate => Acetoacetyl-CoA. ATP + Acetoacetate + CoA <=> AMP + Diphosphate + Acetoacetyl-CoA (R01357, EC 6.2.1.16). Catalysed by acetoacetyl-CoA synthetase: acs-2 (VC395_A0853).
  L-Valine <=> 3-Methyl-2-oxobutanoic acid. L-Valine + 2-Oxoglutarate <=> 3-Methyl-2-oxobutanoic acid + L-Glutamate (R01214, EC 2.6.1.42). Catalysed by branched-chain amino acid aminotransferase: ilvE.
  L-Isoleucine <=> (S)-3-Methyl-2-oxopentanoic acid. L-Isoleucine + 2-Oxoglutarate <=> (S)-3-Methyl-2-oxopentanoic acid + L-Glutamate (R02199, EC 2.6.1.42). Catalysed by branched-chain amino acid aminotransferase: ilvE.

## Other genes on the map
  VC395_A0007: putative 3-hydroxyisobutyrate dehydrogenase
